# Mycolic acid biosynthesis - Chryseobacterium gleum
KEGG pathway cgle00074
Organism: Chryseobacterium gleum (Prokaryotes > Bacteria > Bacteroidota > Chryseobacterium)
The steps and any description are KEGG's general ones. This genome's genes are matched to them by orthology.
Class: Metabolism > Lipid metabolism

[Reactions]
- Malonyl-CoA + Acyl-carrier protein => Malonyl-[acyl-carrier protein]. Malonyl-CoA + Acyl-carrier protein <=> CoA + Malonyl-[acyl-carrier protein] (R01626, EC 2.3.1.39). Catalysed by [acyl-carrier-protein] S-malonyltransferase: fabD (NCTC11432_03694).

[Other genes on the map]
- NCTC11432_01851: acyl carrier protein [K02078]
- acpP_1 (NCTC11432_02770): Acyl carrier protein [K02078]
- NCTC11432_02963: acyl carrier protein [K02078]
- acpP_2 (NCTC11432_02977): Acyl carrier protein [K02078]
- NCTC11432_03654: Uncharacterised protein [K02078]
- desA1 (NCTC11432_00347): Putative acyl-[acyl-carrier-protein] desaturase desA1 [K03921; EC 1.14.19.2, 1.14.19.11, 1.14.19.26]
